Citrate cycle (TCA cycle) - Ectopseudomonas composti ODT-54
KEGG pathway ecop00020
Organism: Ectopseudomonas composti ODT-54
Derived from the reference map by orthology, which does not show that the pathway is active here.
Only part of this genome's gene assignments is listed here.
Class: Metabolism > Carbohydrate metabolism

Citrate cycle, first carbon oxidation, oxaloacetate => 2-oxoglutarate (module M00010, complete in this genome)
(1) Oxaloacetate + Acetyl-CoA <=> Citrate. Citrate + CoA <=> Acetyl-CoA + H2O + Oxaloacetate (R00351, EC 2.3.3.5). Catalysed by 2-methylcitrate synthase: prpC (L0Y47_13415).
(2) Citrate <=> Isocitrate. Citrate <=> cis-Aconitate + H2O (R01325, EC 4.2.1.3). Catalysed by aconitate hydratase 2 / 2-methylisocitrate dehydratase: acnB (L0Y47_11030). Then: Isocitrate <=> cis-Aconitate + H2O (R01900, EC 4.2.1.3). Catalysed by aconitate hydratase 2 / 2-methylisocitrate dehydratase: acnB. Alternatively: Citrate <=> Isocitrate (R01324, EC 4.2.1.3). Catalysed by aconitate hydratase 2 / 2-methylisocitrate dehydratase: acnB.
(3) Isocitrate => 2-Oxoglutarate. Reaction R01899 then R00268 or R00267 or R00709.

Further reactions
  [Dihydrolipoyllysine-residue succinyltransferase] S-succinyldihydrolipoyllysine <=> Succinyl-CoA + Enzyme N6-(dihydrolipoyl)lysine. Succinyl-CoA + Enzyme N6-(dihydrolipoyl)lysine <=> CoA + [Dihydrolipoyllysine-residue succinyltransferase] S-succinyldihydrolipoyllysine (R02570, EC 2.3.1.61). Catalysed by 2-oxoglutarate dehydrogenase E2 component (dihydrolipoamide succinyltransferase): odhB (L0Y47_11425).
  Enzyme N6-(dihydrolipoyl)lysine <=> Enzyme N6-(lipoyl)lysine. Enzyme N6-(dihydrolipoyl)lysine + NAD+ <=> Enzyme N6-(lipoyl)lysine + NADH + H+ (R07618, EC 1.8.1.4). Catalysed by dihydrolipoyl dehydrogenase: lpdA (L0Y47_05840), lpdA (L0Y47_11430).
  Succinyl-CoA <=> Succinate. ATP + Succinate + CoA <=> ADP + Orthophosphate + Succinyl-CoA (R00405, EC 6.2.1.5). Catalysed by succinyl-CoA synthetase alpha subunit: sucD (L0Y47_11440); succinyl-CoA synthetase beta subunit: sucC (L0Y47_11435).
  Pyruvate + Thiamin diphosphate => 2-(alpha-Hydroxyethyl)thiamine diphosphate. Pyruvate + Thiamin diphosphate <=> 2-(alpha-Hydroxyethyl)thiamine diphosphate + CO2 (R00014, EC 1.2.4.1). Catalysed by pyruvate dehydrogenase E1 component: aceE (L0Y47_03165).
  2-(alpha-Hydroxyethyl)thiamine diphosphate + Enzyme N6-(lipoyl)lysine <=> [Dihydrolipoyllysine-residue acetyltransferase] S-acetyldihydrolipoyllysine + Thiamin diphosphate (R03270, EC 1.2.4.1). Catalysed by pyruvate dehydrogenase E1 component: aceE.

Modules complete in this genome
  Citrate cycle, first carbon oxidation, oxaloacetate => 2-oxoglutarate (M00010)
